AGORA2 Methanomassiliicoccus luminyensis B10: Histidine metabolism
Organism: Methanomassiliicoccus luminyensis B10
13 reactions and 12 genes.
Reactions are grouped by the subsystem they have in other AGORA2 strains.

- ATP + 5-Phospho-alpha-D-ribose 1-diphosphate → Diphosphate + 1-(5-Phosphoribosyl)-ATP in the cytoplasm. ATP phosphoribosyltransferase (EC 2.4.2.17), encoded by g.223963.CDS.389. MetaNetX MNXR68424.
- H2O + 1-(5-Phosphoribosyl)-ATP → H+ + Diphosphate + 1-(5-Phosphoribosyl)-AMP in the cytoplasm. phosphoribosyl-ATP pyrophosphatase (EC 3.6.1.31), encoded by g.223963.CDS.584 and unknown gene. MetaNetX MNXR4426.
- H2O + 1-(5-Phosphoribosyl)-AMP → 1-(5-Phosphoribosyl)-5-[(5-phosphoribosylamino)methylideneamino]imidazole-4-carboxamide in the cytoplasm. phosphoribosyl-AMP cyclohydrolase (EC 3.5.4.19), encoded by unknown gene and g.223963.CDS.584. MetaNetX MNXR4424.
- 1-(5-Phosphoribosyl)-5-[(5-phosphoribosylamino)methylideneamino]imidazole-4-carboxamide ⇌ 5-[(5-phospho-1-deoxyribulos-1-ylamino)methylideneamino]-1-(5-phosphoribosyl)imidazole-4-carboxamide in the cytoplasm. 1-(5-phosphoribosyl)-5-[(5-phosphoribosylamino)methylideneamino)imidazole-4-carboxamide isomerase (EC 5.3.1.16), encoded by g.223963.CDS.958. MetaNetX MNXR4439.
- L-glutamine + 5-[(5-phospho-1-deoxyribulos-1-ylamino)methylideneamino]-1-(5-phosphoribosyl)imidazole-4-carboxamide → 5-Amino-1-(5-Phospho-D-ribosyl)imidazole-4-carboxamide + D-erythro-1-(Imidazol-4-yl)glycerol 3-phosphate + L-glutamate + H+ in the cytoplasm. Imidazole-glycerol-3-phosphate synthase (EC 2.4.2.-), encoded by g.223963.CDS.881 and g.223963.CDS.696. MetaNetX MNXR31741.
- D-erythro-1-(Imidazol-4-yl)glycerol 3-phosphate → H2O + 3-(Imidazol-4-yl)-2-oxopropyl phosphate in the cytoplasm. imidazoleglycerol-phosphate dehydratase (EC 4.2.1.19), encoded by g.223963.CDS.778 or g.223963.CDS.2270. MetaNetX MNXR3090.
- 2-Oxoglutarate + L-Histidinol phosphate ⇌ L-glutamate + 3-(Imidazol-4-yl)-2-oxopropyl phosphate in the cytoplasm. Histidinol-phosphate aminotransferase (EC 2.6.1.9), encoded by unknown gene and g.223963.CDS.843. MetaNetX MNXR31722.
- N-Formimidoyl-L-glutamate + H2O + H+ → Formamide + L-glutamate in the cytoplasm. formimidoylglutamase (EC 3.5.3.8), encoded by g.223963.CDS.588. MetaNetX MNXR33152.
- H2O + L-Histidinol + 2 NAD+ → 3 H+ + L-histidine + 2 NADH in the cytoplasm. histidinol dehydrogenase (EC 1.1.1.23), encoded by g.223963.CDS.32. MetaNetX MNXR2968.
- L-Histidinol + NAD+ ⇌ H+ + L-Histidinal + NADH in the cytoplasm. L-histidinol:NAD+ oxidoreductase, encoded by g.223963.CDS.32 or g.223963.CDS.32. MetaNetX MNXR58251.
- H2O + L-Histidinal + NAD+ → 2 H+ + L-histidine + NADH in the cytoplasm. L-histidinal:NAD+ oxidoreductase, encoded by g.223963.CDS.32 or g.223963.CDS.32. MetaNetX MNXR59227.
- H2O + imidazole-4-acetaldehyde + NAD+ → 2 H+ + imidazol-4-ylacetate + NADH in the cytoplasm. Imidazole Acetaldeyde Dehydrogenase (EC 1.2.1.3), encoded by g.223963.CDS.2314. Rhea 31062; KEGG R04065; MetaNetX MNXR95745.
- H2O + Indole-3-acetamide → indole-3-acetate + Ammonium in the cytoplasm. iad[c] amidohydrolase (EC 3.5.1.4), encoded by g.223963.CDS.1222. MetaNetX MNXR81679.